phosphatidate metabolism, as a signaling molecule

Organism: Zea mays Ki11
Source: MaizeGDB_E2P2_Ki11 E2P2 pathway table (computationally predicted pathway/genome database)

Steps:
1. a 1,2-diacyl-sn-glycerol 3-diphosphate + H2O => a phosphatidate + phosphate + H+ (EC 3.6.1.75; RXN-11277)
   no enzyme is linked to this step in the database
   follows step 5
2. a 1-phosphatidyl-1D-myo-inositol 4,5-bisphosphate + H2O => a 1,2-diacyl-sn-glycerol + D-myo-inositol (1,4,5)-trisphosphate + H+ (EC 3.1.4.11; 3.1.4.11-RXN)
   enzyme: phosphoinositide phospholipase C, encoded by Zm00030ab013700, Zm00030ab111980, Zm00030ab230370, Zm00030ab230380, Zm00030ab396770
3. ATP + a 1,2-diacyl-sn-glycerol => H+ + a phosphatidate + ADP (EC 2.7.1.107; DIACYLGLYKIN-RXN)
   enzyme: diacylglycerol kinase (ATP), encoded by Zm00030ab002240, Zm00030ab019990, Zm00030ab029610, Zm00030ab069000, Zm00030ab086680, Zm00030ab086690, Zm00030ab102000, Zm00030ab151240, Zm00030ab205440, Zm00030ab259150, Zm00030ab263180, Zm00030ab319110, Zm00030ab406570, Zm00030ab414950, Zm00030ab416490, Zm00030ab416650
4. a phosphatidylcholine + H2O => a phosphatidate + choline + H+ (EC 3.1.4.4; PHOSCHOL-RXN)
   enzyme: phospholipase D, encoded by Zm00030ab001660, Zm00030ab018880, Zm00030ab021280, Zm00030ab097060, Zm00030ab099670, Zm00030ab103870, Zm00030ab103900, Zm00030ab122620, Zm00030ab180400, Zm00030ab180410, Zm00030ab185650, Zm00030ab194320, Zm00030ab231570, Zm00030ab233320, Zm00030ab237560, Zm00030ab275620, Zm00030ab283810, Zm00030ab286600, Zm00030ab333760, Zm00030ab339120, Zm00030ab342090, Zm00030ab388920, Zm00030ab394860
5. a phosphatidate + ATP <=> a 1,2-diacyl-sn-glycerol 3-diphosphate + ADP (EC 2.7.4; RXN-13336)
   no enzyme is linked to this step in the database
   follows step 1, 3

Genes (44): Zm00030ab013700, Zm00030ab111980, Zm00030ab230370, Zm00030ab230380, Zm00030ab396770, Zm00030ab002240, Zm00030ab019990, Zm00030ab029610, Zm00030ab069000, Zm00030ab086680, Zm00030ab086690, Zm00030ab102000, Zm00030ab151240, Zm00030ab205440, Zm00030ab259150, Zm00030ab263180, Zm00030ab319110, Zm00030ab406570, Zm00030ab414950, Zm00030ab416490, Zm00030ab416650, Zm00030ab001660, Zm00030ab018880, Zm00030ab021280, Zm00030ab097060, Zm00030ab099670, Zm00030ab103870, Zm00030ab103900, Zm00030ab122620, Zm00030ab180400, Zm00030ab180410, Zm00030ab185650, Zm00030ab194320, Zm00030ab231570, Zm00030ab233320, Zm00030ab237560, Zm00030ab275620, Zm00030ab283810, Zm00030ab286600, Zm00030ab333760, Zm00030ab339120, Zm00030ab342090, Zm00030ab388920, Zm00030ab394860

Identifier: PWY-7039
Synonyms: PA metabolism
Pathway class: Phospholipid Biosynthesis
Evidence in the reference record: computational

Summary (from the reference record of this pathway):
Phosphatidate (PA) is an intermediate in structural lipid biosynthesis (see phospholipid biosynthesis II and triacylglycerol biosynthesis). PA has also emerged as an important second messenger in plants as it was known for animals. In plants, PA is rapidly and transiently generated in response to a number of biotic (pathogens) and abiotic (such as cold and salt stress) stimulates (reviewed in [PMID 16023886]). Using a so-called differential labeling method, it was shown that there are two pathways, the phospholipase C and diacylglycerol kinase pathway (PLC pathway), and the phospholipase D pathway (PLD pathway), that generate PA as a signaling molecule in response to environmental signals (reviewed in [PMID 19394438]). In the PLC pathway, phosphatidylinositol-4,5-bisphosphate, derived from phosphatidylinositol, is converted to diacylglycerol which is rapidly phosphorylated to PA. In the PLD pathway, PA is directly formed from structural lipid phosphatidylcholine. The two pathways are differentially activated in response to different stimulates [PMID 16023886]. Once formed, PA can be further converted to diacylglycerol pyrophosphate (DGPP) by PA kinase (reviewed in [PMID 16469533]). This is a possible mechanism in PA attenuation. Interestingly, mammals do not seem to have PA kinase activity.
